Glycolysis in Streptomyces caatingaensis

Class: Carbohydrate degradation. Proteins placed by automatic annotation (unreviewed entries).

Sub-pathway: D-glyceraldehyde 3-phosphate and glycerone phosphate from D-glucose
Step 2 of 4: glucose-6-phosphate isomerase (EC 5.3.1.9). Genes: pgi (AC230_07985, A0A0K9XHQ2)
  alpha-D-glucose 6-phosphate = beta-D-fructose 6-phosphate [RHEA:11816]
Step 3 of 4: diphosphate--fructose-6-phosphate 1-phosphotransferase (EC 2.7.1.90). Genes: pfp (AC230_08720, A0A0K9XH67)
  beta-D-fructose 6-phosphate + diphosphate = beta-D-fructose 1,6-bisphosphate + phosphate + H(+) [RHEA:13613]
Step 3 of 4: 6-phosphofructokinase (EC 2.7.1.11). Genes: pfkA (AC230_17675, A0A0K9XEA5), pfkA (AC230_04795, A0A0K9XLD0)
  beta-D-fructose 6-phosphate + ATP = beta-D-fructose 1,6-bisphosphate + ADP + H(+) [RHEA:16109]
Step 4 of 4: fructose-bisphosphate aldolase (EC 4.1.2.13). Genes: AC230_28475 (A0A0K9X727)
  beta-D-fructose 1,6-bisphosphate = D-glyceraldehyde 3-phosphate + dihydroxyacetone phosphate [RHEA:14729]

Sub-pathway: D-glyceraldehyde 3-phosphate from glycerone phosphate
Step 1 of 1: triose-phosphate isomerase (EC 5.3.1.1). Genes: tpiA (AC230_08000, A0A0K9XGQ4)
  D-glyceraldehyde 3-phosphate = dihydroxyacetone phosphate [RHEA:18585]

Sub-pathway: pyruvate from D-glyceraldehyde 3-phosphate
Step 2 of 5: phosphoglycerate kinase (EC 2.7.2.3). Genes: pgk (AC230_08005, A0A0K9XGS9)
  (2R)-3-phosphoglycerate + ATP = (2R)-3-phospho-glyceroyl phosphate + ADP [RHEA:14801]
Step 3 of 5: phosphoglycerate mutase (2,3-diphosphoglycerate-dependent) (EC 5.4.2.11); phosphoglycerate mutase (2,3-diphosphoglycerate-independent) (EC 5.4.2.12). Genes: gpmA (AC230_13670, A0A0K9XDD8)
  (2R)-2-phosphoglycerate = (2R)-3-phosphoglycerate [RHEA:15901]
Step 4 of 5: phosphopyruvate hydratase (EC 4.2.1.11). Genes: eno (AC230_00440, A0A0K9XMQ6)
  (2R)-2-phosphoglycerate = phosphoenolpyruvate + H2O [RHEA:10164]
Step 5 of 5: pyruvate kinase (EC 2.7.1.40). Genes: AC230_17660 (A0A0K9XC36), AC230_08195 (A0A0K9XIY8)
  pyruvate + ATP = phosphoenolpyruvate + ADP + H(+) [RHEA:18157]
